D-ribose degradation in Salibacterium halotolerans

Class: Carbohydrate metabolism. Proteins placed by automatic annotation (unreviewed entries).

Sub-pathway: D-ribose 5-phosphate from beta-D-ribopyranose
Step 2 of 2: ribokinase (EC 2.7.1.15). Genes: rbsK (SAMN05518683_1119, A0A1I5TN15), rbsK (SAMN05518683_12316, A0A1I5WX33)
  D-ribose + ATP = D-ribose 5-phosphate + ADP + H(+) [RHEA:13697]

Not placed at a step:
Member: deoxyribokinase (EC 2.7.1.229). Genes: deoK (SAMN05518683_10115, A0A1I5KXW0)
  2-deoxy-D-ribose + ATP = 2-deoxy-D-ribose 5-phosphate + ADP + H(+) [RHEA:30871]
